Organism: Tripterygium wilfordii
Source: MapMan bin assignment (PLAZA 5.0)

Genes assigned to this bin (1):
- TWI36G1026

MapMan bin: External stimuli response > virus > virus infection > susceptibility factor (EXA1)
Identifier: 26.11.3.1
Parent bin: External stimuli response > virus > virus infection
